External stimuli response > pathogen > pattern-triggered immunity (PTI) network > bacterial elicitor response > FLS2-BAK1 flagellin receptor complex > flagellin receptor protein kinase component (FLS2)
Solanum lycopersicum, MapMan bin assignment (MapMan store resource 539)

Identifier: 26.9.1.1.1.1
Parent bin: External stimuli response > pathogen > pattern-triggered immunity (PTI) network > bacterial elicitor response > FLS2-BAK1 flagellin receptor complex

Genes assigned to this bin (2):
- LOC101259509 (LRR receptor-like serine/threonine-protein kinase FLS2)
- LOC101263667 (LRR receptor-like serine/threonine-protein kinase FLS2)
